Protein sumoylation in Oncorhynchus kisutch

Class: Protein modification. Proteins placed by automatic annotation (unreviewed entries).

Other members. Genes: PIAS2 (A0A8C7FTD9), LOC116359318 (A0A8C7GCG5), PIAS4 (A0A8C7H3C7), LOC109882414 (A0A8C7HHZ3), LOC109877229 (A0A8C7ID71), LOC109889255 (A0A8C7IKR7), PIAS1 (A0A8C7JL46), LOC116371872 (A0A8C7KG46), LOC109867208 (A0A8C7KNM2), pias4b (A0A8C7LFL8)
